Tricarboxylic acid cycle in Acidovorax soli

Class: Carbohydrate metabolism. Proteins placed by automatic annotation (unreviewed entries).

Sub-pathway: isocitrate from oxaloacetate
Step 1 of 2: citrate synthase (unknown stereospecificity) (EC 2.3.3.16); citrate (Si)-synthase (EC 2.3.3.1). Genes: SAMN05421875_13716 (A0A1H4ELE1), HNP48_005657 (A0A7X0PJ75)
  oxaloacetate + acetyl-CoA + H2O = citrate + CoA + H(+) [RHEA:16845]
Step 1 of 2: citrate synthase (unknown stereospecificity) (EC 2.3.3.16); citrate (Si)-synthase (EC 2.3.3.1); 2-methylcitrate synthase (EC 2.3.3.5). Genes: SAMN05421875_1267 (A0A1H4DLW2), HNP48_000909 (A0A7X0PAC7)
  oxaloacetate + acetyl-CoA + H2O = citrate + CoA + H(+) [RHEA:16845]
  propanoyl-CoA + oxaloacetate + H2O = (2S,3S)-2-methylcitrate + CoA + H(+) [RHEA:23780]
Step 2 of 2: aconitate hydratase (EC 4.2.1.3). Genes: SAMN05421875_10217 (A0A1H3W1E3), HNP48_002075 (A0A7X0U8W8)
  citrate = D-threo-isocitrate [RHEA:10336]
Step 2 of 2: aconitate hydratase (EC 4.2.1.3); 2-methylisocitrate dehydratase (EC 4.2.1.99). Genes: SAMN05421875_13726 (A0A1H4ELB4), HNP48_005668 (A0A7X0UC20)
  citrate = D-threo-isocitrate [RHEA:10336]
  (2S,3R)-3-hydroxybutane-1,2,3-tricarboxylate = 2-methyl-cis-aconitate + H2O [RHEA:17941]

Sub-pathway: succinate from succinyl-CoA (ligase route)
Step 1 of 1: succinate--CoA ligase (ADP-forming) (EC 6.2.1.5); succinate--CoA ligase (GDP-forming) (EC 6.2.1.4). Genes: sucD (SAMN05421875_1306, A0A1H4E0W0), sucC (SAMN05421875_1307, A0A1H4E1L4), sucD (HNP48_000680, A0A7X0U7F8), sucC (HNP48_000679, A0A7X0U805)
  succinate + ATP + CoA = succinyl-CoA + ADP + phosphate [RHEA:17661]
  GTP + succinate + CoA = succinyl-CoA + GDP + phosphate [RHEA:22120]

Sub-pathway: fumarate from succinate (eukaryal route)
Step 1 of 1: succinate dehydrogenase (EC 1.3.5.1). Genes: SAMN05421875_13719 (A0A1H4EL66), HNP48_005660 (A0A7X0PJ91)
  a quinone + succinate = fumarate + a quinol [RHEA:40523]

Sub-pathway: (S)-malate from fumarate
Step 1 of 1: fumarate hydratase (EC 4.2.1.2). Genes: fumC (SAMN05421875_10760, A0A1H3Z9R3), fumC (HNP48_004701, A0A7X0PHS8)
  (S)-malate = fumarate + H2O [RHEA:12460]

Not placed at a step:
Other members. Genes: SAMN05421875_10910 (A0A1H3ZZM7), SAMN05421875_13720 (A0A1H4ENH5), HNP48_005115 (A0A7X0PI62), HNP48_005661 (A0A7X0PJL0), HNP48_001609 (A0A7X0U8Y4), HNP48_002863 (A0A7X0U9U3)
